Glycolysis in Flavobacterium fryxellicola

Class: Carbohydrate degradation. Proteins placed by automatic annotation (unreviewed entries).

Sub-pathway: D-glyceraldehyde 3-phosphate and glycerone phosphate from D-glucose
Step 2 of 4: glucose-6-phosphate isomerase (EC 5.3.1.9). Genes: pgi (FBFR_00635, A0A168ADR3)
  alpha-D-glucose 6-phosphate = beta-D-fructose 6-phosphate [RHEA:11816]
Step 3 of 4: 6-phosphofructokinase (EC 2.7.1.11). Genes: pfkA (FBFR_06855, A0A167Y9M3)
  beta-D-fructose 6-phosphate + ATP = beta-D-fructose 1,6-bisphosphate + ADP + H(+) [RHEA:16109]
Step 4 of 4: fructose-bisphosphate aldolase (EC 4.1.2.13). Genes: FBFR_15790 (A0A167U0T0)
  beta-D-fructose 1,6-bisphosphate = D-glyceraldehyde 3-phosphate + dihydroxyacetone phosphate [RHEA:14729]

Sub-pathway: D-glyceraldehyde 3-phosphate from glycerone phosphate
Step 1 of 1: triose-phosphate isomerase (EC 5.3.1.1). Genes: tpiA (FBFR_03395, A0A167YTS3)
  D-glyceraldehyde 3-phosphate = dihydroxyacetone phosphate [RHEA:18585]

Sub-pathway: pyruvate from D-glyceraldehyde 3-phosphate
Step 2 of 5: phosphoglycerate kinase (EC 2.7.2.3). Genes: pgk (FBFR_07315, A0A167XM61)
  (2R)-3-phosphoglycerate + ATP = (2R)-3-phospho-glyceroyl phosphate + ADP [RHEA:14801]
Step 3 of 5: phosphoglycerate mutase (2,3-diphosphoglycerate-dependent) (EC 5.4.2.11); phosphoglycerate mutase (2,3-diphosphoglycerate-independent) (EC 5.4.2.12). Genes: gpmI (FBFR_09135, A0A167X3X6)
  (2R)-2-phosphoglycerate = (2R)-3-phosphoglycerate [RHEA:15901]
Step 4 of 5: phosphopyruvate hydratase (EC 4.2.1.11). Genes: eno (FBFR_10665, A0A167WPU2)
  (2R)-2-phosphoglycerate = phosphoenolpyruvate + H2O [RHEA:10164]
Step 5 of 5: pyruvate kinase (EC 2.7.1.40). Genes: FBFR_00590 (A0A168ADI3)
  pyruvate + ATP = phosphoenolpyruvate + ADP + H(+) [RHEA:18157]
